Phenylalanine biosynthesis I

Organism: Pisum sativum
Source: Plant Reactome R-PSA-1119389; GO: obsolete L-phenylalanine biosynthetic process from chorismate via phenylpyruvate (GO:0033585)

Inferred computationally, by protein orthology, from the curated rice pathway; names of forms and residue numbers follow that pathway's proteins.

Parent pathway: Amino acid biosynthesis

Steps in order:

Step 1: chorismate mutase
Reaction: CRSM [plastid stroma] → prephenate [cytosol]
Enzyme or catalyst: chorismate mutase [cytosol], chorismate mutase activity (EC 5.4.99.5)
Where:
  CRSM = chorismic acid
  prephenate = prephenic acid
  chorismate mutase = any of Psat6g026840, Homologues of chorismate mutase (LOC_OS01G55870.1)
  Homologues of chorismate mutase (LOC_OS01G55870.1) = any of Psat2g127280, Psat1g069200, Psat1g071160
Next: step 2

Step 2: prephenate dehydratase
Reaction: prephenate → phenylpyruvate + H2O + CO2
Location: cytosol
Enzyme or catalyst: prephenate dehydratase, prephenate dehydratase activity (EC 4.2.1.51)
Where:
  phenylpyruvate = keto-phenylpyruvic acid
  prephenate dehydratase = any of Psat4g006440, Psat7g222120
Next: step 3

Step 3: aromatic amino acid transferase
Reaction: phenylpyruvate + L-Glu → L-Phe + 2OG
Location: cytosol
Enzyme or catalyst: Psat4g136560, aromatic-amino-acid:2-oxoglutarate transaminase activity (EC 2.6.1.57)
Where:
  L-Glu = L-glutamate(1-)
  L-Phe = L-phenylalanine zwitterion
  2OG = 2-oxoglutarate(2-)
Leads on, in another pathway, to: Conversion of cytosolic phenylpyruvate into phenylacetaldehyde (in Phenylalanine degradation III); Phenylalanine ammonia-lyase (in Phenylpropanoid biosynthesis, initial reactions)

Participating genes (7): Psat1g069200, Psat1g071160, Psat2g127280, Psat4g006440, Psat4g136560, Psat6g026840, Psat7g222120